Organism: Triticum aestivum
Source: MapMan bin assignment (PLAZA 5.0)

Genes assigned to this bin (5):
- LOC123045440 (succinate dehydrogenase subunit 5, mitochondrial)
- LOC123053270 (succinate dehydrogenase subunit 5, mitochondrial)
- LOC123088177 (succinate dehydrogenase subunit 5, mitochondrial)
- LOC123164092 (succinate dehydrogenase subunit 5, mitochondrial)
- LOC123185478 (succinate dehydrogenase subunit 5, mitochondrial-like)

MapMan bin: Cellular respiration > tricarboxylic acid cycle > succinate dehydrogenase complex > components > component SDH5
Identifier: 2.3.6.1.5
Parent bin: Cellular respiration > tricarboxylic acid cycle > succinate dehydrogenase complex > components
